2-arachidonoylglycerol biosynthesis in Fucus serratus
Subsystem of 16bestgem Fucus serratus MALE, a genome-scale metabolic model of Fucus serratus. It holds 4 reactions and 17 genes.

1. RXN-20519
   2-arachidonoyl-sn-glycero-3-phospho-D-myo-inositol 4,5-bisphosphate + H2O → 2-arachidonoylglycerol + D-myo-inositol (1,4,5)-trisphosphate + H+  (cytosol)
   Genes: (F_serratus_M_contig103_344_1) or (F_serratus_M_contig9_20346_1) or (F_serratus_M_contig1014_243_1 and F_serratus_M_contig5119_15032_1 and F_serratus_M_contig1014_245_1)

2. RXN-20523
   a 1-acyl-2-arachidonoyl-sn-glycero-3-phospho-D-myo-inositol 4,5-bisphosphate + H2O → an 1-acyl-2-arachidonoyl-sn-glycerol + D-myo-inositol (1,4,5)-trisphosphate + H+  (cytosol)
   Genes: (F_serratus_M_contig9_20346_1) or (F_serratus_M_contig103_344_1) or (F_serratus_M_contig1014_243_1 and F_serratus_M_contig5119_15032_1 and F_serratus_M_contig1014_245_1)

3. RXN-20534
   a 1-acyl-2-arachidonoyl-phosphatidylcholine + H2O → an 1-acyl-2-arachidonoyl-sn-glycerol + phosphocholine + H+  (cytosol)
   Genes: F_serratus_M_contig67_17709_1

4. RXN-20535
   a 1-acyl-2-arachidonoyl-sn-glycerol 3-phosphate + H2O → an 1-acyl-2-arachidonoyl-sn-glycerol + phosphate  (cytosol)
   Genes: (F_serratus_M_contig120_1577_1 and F_serratus_M_contig2182_6776_1 and F_serratus_M_contig834_19732_1 and F_serratus_M_contig834_19731_1) or (F_serratus_M_contig505_14919_1) or (F_serratus_M_contig208_6385_1 and F_serratus_M_contig208_6384_1) or (F_serratus_M_contig84_19777_1) or (F_serratus_M_contig451_13712_1 and F_serratus_M_contig3318_10653_1) or (F_serratus_M_contig459_13874_1) or (F_serratus_M_contig208_6384_1)

Genes: F_serratus_M_contig103_344_1, F_serratus_M_contig9_20346_1, F_serratus_M_contig1014_243_1, F_serratus_M_contig5119_15032_1, F_serratus_M_contig1014_245_1, F_serratus_M_contig67_17709_1, F_serratus_M_contig120_1577_1, F_serratus_M_contig2182_6776_1, F_serratus_M_contig834_19732_1, F_serratus_M_contig834_19731_1, F_serratus_M_contig505_14919_1, F_serratus_M_contig208_6385_1, F_serratus_M_contig208_6384_1, F_serratus_M_contig84_19777_1, F_serratus_M_contig451_13712_1, F_serratus_M_contig3318_10653_1, F_serratus_M_contig459_13874_1